Organism: Pigmentiphaga litoralis. Proteins placed by automatic annotation (unreviewed entries).

Member: aconitate hydratase (EC 4.2.1.3); 2-methylcitrate dehydratase (EC 4.2.1.79). Genes: FHW18_003034 (A0A7Y9IVK5)
  citrate = D-threo-isocitrate [RHEA:10336]
  (2S,3S)-2-methylcitrate = 2-methyl-cis-aconitate + H2O [RHEA:17725]
Member: aconitate hydratase (EC 4.2.1.3); 2-methylisocitrate dehydratase (EC 4.2.1.99). Genes: FHW18_002824 (A0A7Y9IV69)
  citrate = D-threo-isocitrate [RHEA:10336]
  (2S,3R)-3-hydroxybutane-1,2,3-tricarboxylate = 2-methyl-cis-aconitate + H2O [RHEA:17941]
Member: methylisocitrate lyase (EC 4.1.3.30). Genes: prpB (FHW18_003032, A0A7Y9LPA8)
  (2S,3R)-3-hydroxybutane-1,2,3-tricarboxylate = pyruvate + succinate [RHEA:16809]
Member: 2-methylcitrate dehydratase (EC 4.2.1.79). Genes: FHW18_003015 (A0A7Y9LLA6)
  (2S,3S)-2-methylcitrate = 2-methyl-cis-aconitate + H2O [RHEA:17725]

Pathway: propanoate degradation (organic acid metabolism) in Pigmentiphaga litoralis.
